EMBL GEMs Lactobacillus farraginis DSM 18382 JCM 14108: TCA cycle
Organism: Lactobacillus farraginis DSM 18382 JCM 14108
3 reactions and 1 gene.
The model file names no subsystems; reactions are grouped by the subsystem or pathway that their identifiers have in BiGG, VMH, KEGG or MetaCyc, so a group may be only a fragment of its pathway.

1. Pyruvate carboxylase, EC 6.4.1.1
   ATP + Bicarbonate + Pyruvate → ADP + H+ + Oxaloacetate + Phosphate  (cytosol)

2. Pyruvate dehydrogenase (dihydrolipoamide dehydrogenase) reversible, EC 1.8.1.4
   Nicotinamide adenine dinucleotide + Dihydrolipoamide → H+ + Nicotinamide adenine dinucleotide - reduced + Lipoamide  (cytosol)
   Genes: WP_035178233.1

3. Oxoglutarate dehydrogenase (lipoamide), EC 1.2.4.2
   2-Oxoglutarate + H+ + Lipoamide ⇌ CO2 + S Succinyldihydrolipoamide  (cytosol)